Glycolysis in Bradyrhizobium cajani

Class: Carbohydrate degradation. Proteins placed by automatic annotation (unreviewed entries).

Sub-pathway: D-glyceraldehyde 3-phosphate and glycerone phosphate from D-glucose
Step 2 of 4: glucose-6-phosphate isomerase (EC 5.3.1.9). Genes: tal (GPL20_03215, A0A844T038)
  alpha-D-glucose 6-phosphate = beta-D-fructose 6-phosphate [RHEA:11816]
Step 4 of 4: fructose-bisphosphate aldolase (EC 4.1.2.13). Genes: GPL20_14130 (A0A844T4Y8), GPL20_34140 (A0A844TS58), GPL20_34135 (A0A844TSZ2)
  beta-D-fructose 1,6-bisphosphate = D-glyceraldehyde 3-phosphate + dihydroxyacetone phosphate [RHEA:14729]

Sub-pathway: D-glyceraldehyde 3-phosphate from glycerone phosphate
Step 1 of 1: triose-phosphate isomerase (EC 5.3.1.1). Genes: tpiA (GPL20_29515, A0A844TDH1)
  D-glyceraldehyde 3-phosphate = dihydroxyacetone phosphate [RHEA:18585]

Sub-pathway: pyruvate from D-glyceraldehyde 3-phosphate
Step 2 of 5: phosphoglycerate kinase (EC 2.7.2.3). Genes: pgk (GPL20_34130, A0A844TTS0)
  (2R)-3-phosphoglycerate + ATP = (2R)-3-phospho-glyceroyl phosphate + ADP [RHEA:14801]
Step 3 of 5: phosphoglycerate mutase (2,3-diphosphoglycerate-dependent) (EC 5.4.2.11); phosphoglycerate mutase (2,3-diphosphoglycerate-independent) (EC 5.4.2.12). Genes: gpmA (GPL20_22455, A0A844TLC1)
  (2R)-2-phosphoglycerate = (2R)-3-phosphoglycerate [RHEA:15901]
Step 4 of 5: phosphopyruvate hydratase (EC 4.2.1.11). Genes: eno (GPL20_29565, A0A844TDI1)
  (2R)-2-phosphoglycerate = phosphoenolpyruvate + H2O [RHEA:10164]
Step 5 of 5: pyruvate kinase (EC 2.7.1.40). Genes: pyk (GPL20_33530, A0A844TFI7)
  pyruvate + ATP = phosphoenolpyruvate + ADP + H(+) [RHEA:18157]

Not placed at a step:
Other members. Genes: GPL20_26920 (A0A844TNW1)
